RNA polymerase in Octadecabacter arcticus 238

Genome GCF_000155735.2 (Alphaproteobacteria); 8 of 16 orthologous groups present.

- RpoA, DNA-directed RNA polymerase, alpha subunit/40 kD subunit (COG0202): OA238_RS20140 (WP_015496623.1, 338 aa)
- RpoB, DNA-directed RNA polymerase, beta subunit/140 kD subunit (COG0085): OA238_RS01370 (WP_015493766.1, 1379 aa)
- RpoC, DNA-directed RNA polymerase, beta' subunit/160 kD subunit (COG0086): OA238_RS01375 (WP_015493767.1, 1417 aa)
- RpoD, DNA-directed RNA polymerase, sigma subunit (sigma70/sigma32) (COG0568): OA238_RS02565 (WP_015493957.1, 292 aa), OA238_RS09900 (WP_144055876.1, 715 aa), OA238_RS15085 (WP_015495832.1, 298 aa), OA238_RS15230 (WP_015495859.1, 655 aa), OA238_RS27895 (WP_015497760.1, 320 aa)
- RpoE, DNA-directed RNA polymerase specialized sigma subunit, sigma24 family (COG1595): OA238_RS05450 (WP_015494404.1, 202 aa), OA238_RS19360 (WP_015496492.1, 172 aa), OA238_RS22330 (WP_275450525.1, 174 aa)
- RpoN, DNA-directed RNA polymerase specialized sigma subunit, sigma54 homolog (COG1508): OA238_RS27145 (WP_245581583.1, 447 aa)
- RpoZ, DNA-directed RNA polymerase, subunit K/omega (COG1758): OA238_RS01115 (WP_015493720.1, 120 aa)
- FliA, DNA-directed RNA polymerase specialized sigma subunit (COG1191): OA238_RS27255 (WP_015497664.1, 239 aa)
Not found in this genome: RpoE (COG3343), RpoEps (COG5503), RpoF (COG1460), RPB5 (COG2012), RPB7 (COG1095), RPB9 (COG1594), RPB11 (COG1761), RPC10 (COG1996)
